EMBL GEMs Sulfurimonas gotlandica GD1: Tyrosine metabolism
Organism: Sulfurimonas gotlandica GD1
3 reactions and 1 gene.
The model file names no subsystems; reactions are grouped by the subsystem or pathway that their identifiers have in BiGG, VMH, KEGG or MetaCyc, so a group may be only a fragment of its pathway.

- H2O + NAD+ + 2-Hydroxy-5-carboxymethylmuconate-Semialdehyde -> 2 H+ + NADH + 5-Carboxymethyl-2-hydroxymuconate in the cytosol. 4 carboxy 2 hydroxymuconate 6 semialdehyde dehydrogenase (EC 1.2.1.60), no gene assigned.
- 2-Hydroxyhepta-2-4-dienedioate <-> 2-Oxohept-3-ene-1,7-dioate in the cytosol. 2-hydroxyhepta-2,4-diene-1,7-dioate isomerase, encoded by WP_008337575.1.
- H2O + 2-Oxohept-3-ene-1,7-dioate -> 2,4-Dihydroxyhept-2-enedioate in the cytosol. 2-oxo-hept-3-ene-1,7-dioate hydratase (EC 4.2.1.-), no gene assigned.